Urea cycle in Haemophilus haemolyticus HK386
Subsystem of AGORA2 Haemophilus haemolyticus HK386, a genome-scale metabolic model of Haemophilus haemolyticus HK386, version 2.01. It holds 3 reactions and 4 genes.
Reactions are grouped by the subsystem they have in other AGORA2 strains.

1. L-Glutamate 5-Semialdehyde Dehydratase (Spontaneous) (G5SADs)
   L-Glutamate 5-semialdehyde => 1-Pyrroline-5-carboxylate + H2O + H+  (cytoplasm)

2. Glycine Amidinotransferase, Cytosolic (GLYAMDTRc), EC 2.1.4.1
   L-arginine + Glycine <=> guanidinoacetic acid + Ornithine  (cytoplasm)
   Genes: HMPREF1053_RS07250 or WP_005626807.1 or HMPREF1053_RS00360

3. ornithine carbamoyltransferase (OCBT), EC 2.1.3.3
   Carbamoyl phosphate + Ornithine <=> L-citrulline + H+ + phosphate  (cytoplasm)
   Genes: 1095742.3.163_21.peg

Genes: HMPREF1053_RS07250, WP_005626807.1, HMPREF1053_RS00360, 1095742.3.163_21.peg